ecModel (Yeast-Species-GEMs, ec_Zygosaccharomyces_rouxii_GEM): Glutathione metabolism
Organism: Zygosaccharomyces rouxii
50 reactions and 20 genes.

- ATP + L-cysteine + L-glutamate → ADP + H+ + L-gamma-glutamyl-L-cysteine + phosphate in the cytoplasm. gamma-glutamylcysteine synthetase (EC 6.3.2.2), encoded by C5DX36_ZYGRC.
- ATP + L-gamma-glutamyl-L-cysteine + L-glycine + 2.1368e-05 prot_C5DVB6 → ADP + glutathione + H+ + phosphate in the cytoplasm. glutathione synthetase (No1), encoded by C5DVB6_ZYGRC.
- glutathione + L-alanine → L-cysteinylglycine + L-gamma-glutamyl-L-alanine in the cytoplasm. g-glutamyltransferase (EC 2.3.2.2, 3.4.19.13), encoded by C5DWH7_ZYGRC.
- 2 glutathione + hydrogen peroxide → glutathione disulfide + 2 H2O in the cytoplasm. glutathione peridoxase (EC 1.11.1.15, 1.11.1.9), encoded by C5DYS6_ZYGRC or C5DZ28_ZYGRC.
- glutathione disulfide + 2 H2O → 2 glutathione + hydrogen peroxide in the cytoplasm. glutathione peridoxase (reversible) (EC 1.11.1.15, 1.11.1.9), encoded by C5DYS6_ZYGRC or C5DZ28_ZYGRC.
- glutathione disulfide + H+ + NADPH → pmet_r_0481 in the cytoplasm. glutathione oxidoreductase (arm), encoded by (C5DZ28_ZYGRC and C5DYP1_ZYGRC) or (C5DRW6_ZYGRC and C5DYP1_ZYGRC).
- pmet_r_0481 + 3.0864e-07 prot_C5DYP1 + 3.0864e-07 prot_C5DZ28 → 2 glutathione + NADP(+) in the cytoplasm. glutathione oxidoreductase (No1), encoded by C5DZ28_ZYGRC and C5DYP1_ZYGRC.
- D-glucose 6-phosphate + NADP(+) + 4.8648e-07 prot_C5DYT8 → 6-O-phosphono-D-glucono-1,5-lactone + H+ + NADPH in the cytoplasm. glucose 6-phosphate dehydrogenase (No1), encoded by C5DYT8_ZYGRC.
- isocitrate + NADP(+) → pmet_r_0659 in the cytoplasm. isocitrate dehydrogenase (NADP) (arm), encoded by ZYRO0E05016g or C5DRZ2_ZYGRC.
- pmet_r_0659 + 4.7646e-06 prot_C5E4D4 → 2-oxoglutarate + CO2 + NADPH in the cytoplasm. isocitrate dehydrogenase (NADP) (No1), encoded by ZYRO0E05016g.
- pmet_r_0659 + 4.7646e-06 prot_C5DRZ2 → 2-oxoglutarate + CO2 + NADPH in the cytoplasm. isocitrate dehydrogenase (NADP) (No2), encoded by C5DRZ2_ZYGRC.
- 6-phospho-D-gluconate + NADP(+) + 3.8052e-06 prot_C5DVM4 → CO2 + D-ribulose 5-phosphate + NADPH in the cytoplasm. phosphogluconate dehydrogenase (No1), encoded by ZYRO0D07876g.
- pmet_r_0481 + 3.0864e-07 prot_C5DYP1 + 3.0864e-07 prot_C5DRW6 → 2 glutathione + NADP(+) in the cytoplasm. glutathione oxidoreductase (No2), encoded by C5DRW6_ZYGRC and C5DYP1_ZYGRC.
- H+ + ornithine → CO2 + putrescine in the cytoplasm. ornithine decarboxylase (EC 4.1.1.17), encoded by C5DS19_ZYGRC.
- putrescine + S-adenosylmethioninamine → 5'-S-methyl-5'-thioadenosine + H+ + spermidine in the cytoplasm. spermidine synthase (EC 2.5.1.16), encoded by C5DUF9_ZYGRC.
- S-adenosylmethioninamine + spermidine → 5'-S-methyl-5'-thioadenosine + H+ + spermine in the cytoplasm. spermine synthase (EC 2.5.1.22), encoded by C5DYM0_ZYGRC.
- glutathione disulfide [mitochondrion] + H+ [mitochondrion] + NADPH [mitochondrion] + 3.0864e-07 prot_C5DYP1 [cytoplasm] + 3.0864e-07 prot_C5DXZ2 [cytoplasm] → 2 glutathione [mitochondrion] + NADP(+) [mitochondrion]. glutathione oxidoreductase (No1), encoded by C5DXZ2_ZYGRC and C5DYP1_ZYGRC.
- isocitrate + NADP(+) → pmet_r_2131 in the mitochondrion. isocitrate dehydrogenase (arm), encoded by ZYRO0E05016g or C5DRZ2_ZYGRC.
- 4.7646e-06 prot_C5E4D4 [cytoplasm] + pmet_r_2131 [mitochondrion] → 2-oxoglutarate [mitochondrion] + CO2 [mitochondrion] + NADPH [mitochondrion]. isocitrate dehydrogenase (No1), encoded by ZYRO0E05016g.
- 4.7646e-06 prot_C5DRZ2 [cytoplasm] + pmet_r_2131 [mitochondrion] → 2-oxoglutarate [mitochondrion] + CO2 [mitochondrion] + NADPH [mitochondrion]. isocitrate dehydrogenase (No2), encoded by C5DRZ2_ZYGRC.
- isocitrate + NADP(+) → pmet_r_0661 in the peroxisome. isocitrate dehydrogenase (NADP+), peroxisomal (arm), encoded by ZYRO0E05016g or C5DRZ2_ZYGRC.
- 4.7646e-06 prot_C5E4D4 [cytoplasm] + pmet_r_0661 [peroxisome] → 2-oxoglutarate [peroxisome] + CO2 [peroxisome] + NADPH [peroxisome]. isocitrate dehydrogenase (NADP+), peroxisomal (No1), encoded by ZYRO0E05016g.
- 4.7646e-06 prot_C5DRZ2 [cytoplasm] + pmet_r_0661 [peroxisome] → 2-oxoglutarate [peroxisome] + CO2 [peroxisome] + NADPH [peroxisome]. isocitrate dehydrogenase (NADP+), peroxisomal (No2), encoded by C5DRZ2_ZYGRC.
- ADP + TRX1 → pmet_r_0974 in the cytoplasm. ribonucleotide reductase (arm), encoded by ZYRO0C08514g or ZYRO0F10956g or C5E0P0_ZYGRC.
- pmet_r_0974 + 0.00095785 prot_C5DTH2 → dADP + H2O + TRX1 disulphide in the cytoplasm. ribonucleotide reductase (No1), encoded by ZYRO0C08514g.
- pmet_r_0974 + 0.00095785 prot_C5DY80 → dADP + H2O + TRX1 disulphide in the cytoplasm. ribonucleotide reductase (No2), encoded by ZYRO0F10956g.
- pmet_r_0974 + 0.00095785 prot_C5E0P0 → dADP + H2O + TRX1 disulphide in the cytoplasm. ribonucleotide reductase (No3), encoded by C5E0P0_ZYGRC.
- ADP + TRX1 → pmet_r_0975 in the nucleus. ribonucleotide reductase (arm), encoded by ZYRO0C08514g or ZYRO0F10956g or C5E0P0_ZYGRC.
- 0.00095785 prot_C5DTH2 [cytoplasm] + pmet_r_0975 [nucleus] → dADP [nucleus] + H2O [nucleus] + TRX1 disulphide [nucleus]. ribonucleotide reductase (No1), encoded by ZYRO0C08514g.
- 0.00095785 prot_C5DY80 [cytoplasm] + pmet_r_0975 [nucleus] → dADP [nucleus] + H2O [nucleus] + TRX1 disulphide [nucleus]. ribonucleotide reductase (No2), encoded by ZYRO0F10956g.
- 0.00095785 prot_C5E0P0 [cytoplasm] + pmet_r_0975 [nucleus] → dADP [nucleus] + H2O [nucleus] + TRX1 disulphide [nucleus]. ribonucleotide reductase (No3), encoded by C5E0P0_ZYGRC.
- CDP + TRX1 → pmet_r_0976 in the cytoplasm. ribonucleotide reductase (arm), encoded by ZYRO0C08514g or ZYRO0F10956g or C5E0P0_ZYGRC.
- 0.00095785 prot_C5DTH2 + pmet_r_0976 → dCDP + H2O + TRX1 disulphide in the cytoplasm. ribonucleotide reductase (No1), encoded by ZYRO0C08514g.
- 0.00095785 prot_C5DY80 + pmet_r_0976 → dCDP + H2O + TRX1 disulphide in the cytoplasm. ribonucleotide reductase (No2), encoded by ZYRO0F10956g.
- 0.00095785 prot_C5E0P0 + pmet_r_0976 → dCDP + H2O + TRX1 disulphide in the cytoplasm. ribonucleotide reductase (No3), encoded by C5E0P0_ZYGRC.
- CDP + TRX1 → pmet_r_0977 in the nucleus. ribonucleotide reductase (arm), encoded by ZYRO0C08514g or ZYRO0F10956g or C5E0P0_ZYGRC.
- 0.00095785 prot_C5DTH2 [cytoplasm] + pmet_r_0977 [nucleus] → dCDP [nucleus] + H2O [nucleus] + TRX1 disulphide [nucleus]. ribonucleotide reductase (No1), encoded by ZYRO0C08514g.
- 0.00095785 prot_C5DY80 [cytoplasm] + pmet_r_0977 [nucleus] → dCDP [nucleus] + H2O [nucleus] + TRX1 disulphide [nucleus]. ribonucleotide reductase (No2), encoded by ZYRO0F10956g.
- 0.00095785 prot_C5E0P0 [cytoplasm] + pmet_r_0977 [nucleus] → dCDP [nucleus] + H2O [nucleus] + TRX1 disulphide [nucleus]. ribonucleotide reductase (No3), encoded by C5E0P0_ZYGRC.
- GDP + TRX1 → pmet_r_0978 in the cytoplasm. ribonucleotide reductase (arm), encoded by ZYRO0C08514g or ZYRO0F10956g or C5E0P0_ZYGRC.
- 0.00095785 prot_C5DTH2 + pmet_r_0978 → dGDP + H2O + TRX1 disulphide in the cytoplasm. ribonucleotide reductase (No1), encoded by ZYRO0C08514g.
- 0.00095785 prot_C5DY80 + pmet_r_0978 → dGDP + H2O + TRX1 disulphide in the cytoplasm. ribonucleotide reductase (No2), encoded by ZYRO0F10956g.
- 0.00095785 prot_C5E0P0 + pmet_r_0978 → dGDP + H2O + TRX1 disulphide in the cytoplasm. ribonucleotide reductase (No3), encoded by C5E0P0_ZYGRC.
- GDP + TRX1 → pmet_r_0979 in the nucleus. ribonucleotide reductase (arm), encoded by ZYRO0C08514g or ZYRO0F10956g or C5E0P0_ZYGRC.
- 0.00095785 prot_C5DTH2 [cytoplasm] + pmet_r_0979 [nucleus] → dGDP [nucleus] + H2O [nucleus] + TRX1 disulphide [nucleus]. ribonucleotide reductase (No1), encoded by ZYRO0C08514g.
- 0.00095785 prot_C5DY80 [cytoplasm] + pmet_r_0979 [nucleus] → dGDP [nucleus] + H2O [nucleus] + TRX1 disulphide [nucleus]. ribonucleotide reductase (No2), encoded by ZYRO0F10956g.
- 0.00095785 prot_C5E0P0 [cytoplasm] + pmet_r_0979 [nucleus] → dGDP [nucleus] + H2O [nucleus] + TRX1 disulphide [nucleus]. ribonucleotide reductase (No3), encoded by C5E0P0_ZYGRC.
- H+ + NADPH + TRX1 disulphide → pmet_r_1039 in the mitochondrion. thioredoxin reductase (NADPH) (arm), encoded by (C5DWS5_ZYGRC and C5DPV0_ZYGRC) or (C5DWS5_ZYGRC and C5DYP1_ZYGRC).
- 8.3417e-06 prot_C5DPV0 [cytoplasm] + pmet_r_1039 [mitochondrion] + 8.3417e-06 prot_C5DWS5 [cytoplasm] → NADP(+) [mitochondrion] + TRX1 [mitochondrion]. thioredoxin reductase (NADPH) (No1), encoded by C5DWS5_ZYGRC and C5DPV0_ZYGRC.
- 3.0864e-07 prot_C5DYP1 [cytoplasm] + pmet_r_1039 [mitochondrion] + 3.0864e-07 prot_C5DWS5 [cytoplasm] → NADP(+) [mitochondrion] + TRX1 [mitochondrion]. thioredoxin reductase (NADPH) (No2), encoded by C5DWS5_ZYGRC and C5DYP1_ZYGRC.